Teichoic acid biosynthesis - Brucepastera parasyntrophica
KEGG pathway bpaa00552
Organism: Brucepastera parasyntrophica (Prokaryotes > Bacteria > Spirochaetota > Brucepastera)
Projected from a reference pathway through KEGG orthologs, so not all of it need apply to this organism.
Class: Metabolism > Glycan biosynthesis and metabolism

Teichoic acids (TAs) are a class of cell surface glycopolymers found in the cell wall of Gram-positive bacteria. They are anionic polymers consisting of glycerol phosphate (GroP) or ribitol phosphate (RboP) repeat units linked by phosphodiester bonds. There are two types of teichoic acids: wall teichoic acid (WTA), which is attached to peptidoglycan by a disaccharide linkage unit, and lipoteichoic acid (LTA), which is attached to the plasma membrane by the Glc-DAG anchor. The repat units of both WTA and LTA may further be modified by glycosyl residues and/or D-alanine esters, generating structural variations.

[Reactions]
  di-trans,poly-cis-Undecaprenyl diphosphate => di-trans,poly-cis-Undecaprenyl phosphate. di-trans,poly-cis-Undecaprenyl diphosphate + H2O <=> di-trans,poly-cis-Undecaprenyl phosphate + Orthophosphate (R05627, EC 3.6.1.27). Catalysed by undecaprenyl-diphosphatase: uppP (K7I13_06710).
  UDP-N-acetyl-D-glucosamine + di-trans,poly-cis-Undecaprenyl phosphate => N-Acetyl-alpha-D-glucosaminyl-diphospho-ditrans,octacis-undecaprenol. UDP-N-acetyl-D-glucosamine + di-trans,poly-cis-Undecaprenyl phosphate <=> N-Acetyl-alpha-D-glucosaminyl-diphospho-ditrans,octacis-undecaprenol + UMP (R12859, EC 2.7.8.33). Catalysed by UDP-GlcNAc:undecaprenyl-phosphate/decaprenyl-phosphate GlcNAc-1-phosphate transferase: K7I13_00610.
  N-Acetyl-alpha-D-glucosaminyl-diphospho-ditrans,octacis-undecaprenol + UDP-N-acetyl-D-mannosamine => N-Acetyl-beta-D-mannosaminyl-(1->4)-N-acetyl-alpha-D-glucosaminyl-diphospho-ditrans,octacis-undecaprenol. UDP-N-acetyl-D-mannosamine + N-Acetyl-alpha-D-glucosaminyl-diphospho-ditrans,octacis-undecaprenol <=> N-Acetyl-beta-D-mannosaminyl-(1->4)-N-acetyl-alpha-D-glucosaminyl-diphospho-ditrans,octacis-undecaprenol + UDP (R06129, EC 2.4.1.187). Catalysed by N-acetylglucosaminyldiphosphoundecaprenol N-acetyl-beta-D-mannosaminyltransferase: K7I13_06385.
  CDP-glycerol + 4-O-[(2R)-1-Glycerophospho]-N-acetyl-beta-D-mannosaminyl-(1->4)-N-acetyl-alpha-D-glucosaminyl-diphospho-ditrans,octacis-undecaprenol => PolyGroP-WTA. n CDP-glycerol + 4-O-[(2R)-1-Glycerophospho]-N-acetyl-beta-D-mannosaminyl-(1->4)-N-acetyl-alpha-D-glucosaminyl-diphospho-ditrans,octacis-undecaprenol <=> n CMP + PolyGroP-WTA (R12861, EC 2.7.8.12). Catalysed by CDP-glycerol glycerophosphotransferase: K7I13_01540.

[Compounds on the reference map, across all species]
UDP-N-acetyl-alpha-D-glucosamine; Choline; D-Alanine; CDP-choline; Phosphatidylglycerol; CDP-glycerol; Choline phosphate; 1,2-Diacyl-sn-glycerol; CDP-ribitol; di-trans,poly-cis-Undecaprenyl diphosphate; UDP-2-acetamido-4-dehydro-2,6-dideoxyglucose; di-trans,poly-cis-Undecaprenyl phosphate; N-Acetyl-beta-D-mannosaminyl-(1->4)-N-acetyl-alpha-D-glucosaminyl-diphospho-ditrans,octacis-undecaprenol; UDP-D-glucose; UDP-D-galactose; UDP-N-acetyl-D-glucosamine; UDP-N-acetyl-D-galactosamine; UDP-N-acetyl-D-mannosamine; beta-GlcNAc-P-undecaprenol; N-Acetyl-alpha-D-glucosaminyl-diphospho-ditrans,octacis-undecaprenol; 4-O-[(2R)-1-Glycerophospho]-N-acetyl-beta-D-mannosaminyl-(1->4)-N-acetyl-alpha-D-glucosaminyl-diphospho-ditrans,octacis-undecaprenol; PolyGroP-WTA; alpha-Glycosylated WTA; Und-PP-GlcNAc-ManNAc-GroP-RboP; PolyRboP-WTA; beta-Glycosylated WTA; (Ala)1 (Glc)1 (GlcNAc)1 (Gro)1 (ManNAc)1 (Rib-ol)2 (*)1 (P)3 (PP-Und)1; (GlcNAc)1 (Gro)2 (ManNAc)1 (P)2 (PP-Und)1; (GlcNAc)1 (Gro)2 (ManNAc)1 (Rib-ol)1 (*)1 (P)3 (PP-Und)1; alpha-O-GlcNAcylated WTA; (Ala)1 (GlcNAc)2 (Gro)2 (ManNAc)1 (Rib-ol)1 (*)1 (P)3 (PP-Und)1; beta-O-GlcNAcylated WTA; (Ala)1 (GlcNAc)2 (Gro)2 (ManNAc)1 (Rib-ol)1 (*)1 (P)3 (PP-Und)1; (GlcNAc)2 (Gro)2 (ManNAc)1 (Rib-ol)1 (*)1 (P)3 (PP-Und)1; (Ala)1 (GlcNAc)2 (Gro)2 (ManNAc)1 (Rib-ol)1 (*)1 (P)3 (PP-Und)1; (Ala)1 (Glc)1 (GlcNAc)1 (Gro)2 (ManNAc)1 (*)1 (P)2 (PP-Und)1; beta-Glc-DAG; Glc2-DAG; GroP-Glc2DAG; Polyglycerolphosphate lipoteichoic acid; (DAG)1 (Glc)2 (GlcNAc)1 (Gro)2 (*)1 (P)2; (Ala)1 (DAG)1 (Glc)2 (GlcNAc)1 (Gro)2 (*)1 (P)2; alpha-Glc-DAG; GalGlc-DAG; GroP-Gal-Glc-DAG; Polyglycerolphosphate lipoteichoic acid; Und-P-Gal; (DAG)1 (Gal)2 (Glc)1 (Gro)2 (*)1 (P)2; (Ala)1 (DAG)1 (Gal)2 (Glc)1 (Gro)2 (*)1 (P)2; UDP-AATGal; (FucNAc4N)1 (PP-Und)1; (FucNAc4N)1 (Glc)1 (PP-Und)1; (FucNAc4N)1 (Glc)1 (Rib-ol)1 (P)1 (PP-Und)1; (FucNAc4N)1 (GalNAc)1 (Glc)1 (Rib-ol)1 (P)1 (PP-Und)1; (FucNAc4N)1 (GalNAc)2 (Glc)1 (Rib-ol)1 (P)1 (PP-Und)1; (Cho)1 (FucNAc4N)1 (GalNAc)2 (Glc)1 (Rib-ol)1 (P)2 (PP-Und)1; (Cho)2 (FucNAc4N)1 (GalNAc)2 (Glc)1 (Rib-ol)1 (P)3 (PP-Und)1; (Cho)4 (FucNAc4N)2 (GalNAc)4 (Glc)2 (Rib-ol)2 (*)1 (P)6 (PP-Und)1; (Cho)4 (DAG)1 (FucNAc4N)2 (GalNAc)4 (Glc)3 (Rib-ol)2 (*)1 (P)6

[Related pathways]
  Glycerolipid metabolism; Terpenoid backbone biosynthesis
